L-lysine degradation via saccharopine pathway in Fibrisoma montanum

Class: Amino-acid degradation. Proteins placed by automatic annotation (unreviewed entries).

Sub-pathway: glutaryl-CoA from L-lysine
Step 6 of 6: dihydrolipoyllysine-residue succinyltransferase (EC 2.3.1.61). Genes: DYU11_16355 (A0A418M929)
  N(6)-[(R)-dihydrolipoyl]-L-lysyl-[protein] + succinyl-CoA = N(6)-[(R)-S(8)-succinyldihydrolipoyl]-L-lysyl-[protein] + CoA [RHEA:15213]
